# Biotin metabolism - Zalophus californianus (California sea lion)
KEGG pathway zca00780
Organism: Zalophus californianus (California sea lion) (Eukaryotes > Animals > Mammals > Carnivora)
Projected from a reference pathway through KEGG orthologs, so not all of it need apply to this organism.
Class: Metabolism > Metabolism of cofactors and vitamins

## Reactions
- Malonyl-[acp] methyl ester => 3-Ketoglutaryl-[acp] methyl ester. Malonyl-[acp] methyl ester + Malonyl-[acyl-carrier protein] <=> 3-Ketoglutaryl-[acp] methyl ester + CO2 + Acyl-carrier protein (R10115, EC 2.3.1.179). Catalysed by 3-oxoacyl-[acyl-carrier-protein] synthase II: OXSM (113916671).
- Glutaryl-[acp] methyl ester => 3-Ketopimeloyl-[acp] methyl ester. Glutaryl-[acp] methyl ester + Malonyl-[acyl-carrier protein] <=> 3-Ketopimeloyl-[acp] methyl ester + CO2 + Acyl-carrier protein (R10119, EC 2.3.1.179). Catalysed by 3-oxoacyl-[acyl-carrier-protein] synthase II: OXSM.
- Biotin => Biotinyl-5'-AMP. ATP + Biotin <=> Diphosphate + Biotinyl-5'-AMP (R01074, EC 6.3.4.10, 6.3.4.11, 6.3.4.15, 6.3.4.9). Catalysed by biotin---protein ligase: HLCS (113917206).
- Biotinyl-5'-AMP => Holo-[carboxylase]. Biotinyl-5'-AMP + Apo-[carboxylase] <=> AMP + Holo-[carboxylase] (R05145, EC 6.3.4.10, 6.3.4.11, 6.3.4.15, 6.3.4.9). Catalysed by biotin---protein ligase: HLCS.
- Biocytin => L-Lysine + Biotin. Biocytin + H2O <=> Biotin + L-Lysine (R01077, EC 3.5.1.12). Catalysed by biotinidase: BTD (113915824).
